Ubiquinone biosynthesis in Bradyrhizobium macuxiense

Class: Cofactor biosynthesis. Proteins placed by automatic annotation (unreviewed entries).

Member: 4-hydroxybenzoate polyprenyltransferase (EC 2.5.1.39). Genes: ubiA (AS156_32720, A0A109K1B5), ubiA (FBZ93_105292, A0A560M137)
  all-trans-octaprenyl diphosphate + 4-hydroxybenzoate = 4-hydroxy-3-(all-trans-octaprenyl)benzoate + diphosphate [RHEA:27782]
Member: 2-methoxy-6-polyprenyl-1,4-benzoquinol methylase (EC 2.1.1.201); demethylmenaquinone methyltransferase (EC 2.1.1.163). Genes: ubiE (AS156_37985, A0A109JYQ3), ubiE (FBZ93_104291, A0A560M2I5)
  a 2-methoxy-6-(all-trans-polyprenyl)benzene-1,4-diol + S-adenosyl-L-methionine = a 5-methoxy-2-methyl-3-(all-trans-polyprenyl)benzene-1,4-diol + S-adenosyl-L-homocysteine + H(+) [RHEA:28286]
  a 2-demethylmenaquinol + S-adenosyl-L-methionine = a menaquinol + S-adenosyl-L-homocysteine + H(+) [RHEA:42640]
Member: 3-demethylubiquinol 3-O-methyltransferase (EC 2.1.1.64); 2-polyprenyl-6-hydroxyphenol methylase (EC 2.1.1.222). Genes: ubiG (AS156_08820, A0A109JQ56), ubiG (FBZ93_104531, A0A560M0M7)
  a 3-demethylubiquinol + S-adenosyl-L-methionine = a ubiquinol + S-adenosyl-L-homocysteine + H(+) [RHEA:44380]
  a 3-(all-trans-polyprenyl)benzene-1,2-diol + S-adenosyl-L-methionine = a 2-methoxy-6-(all-trans-polyprenyl)phenol + S-adenosyl-L-homocysteine + H(+) [RHEA:31411]
Other members. Genes: AS156_37980 (A0A109JYL4), AS156_30785 (A0A109K2I6), FBZ93_104117 (A0A560LZI6), FBZ93_104290 (A0A560M014), FBZ93_1016 (A0A560MHB6)
